A KEGG organism pathway
Organism: Schaalia turicensis (Prokaryotes > Bacteria > Actinomycetota > Schaalia)
Genes are placed on KEGG's reference pathway by orthology. The organism may not use every step.

Reaction sequence 1
Step 1: 5-Phospho-alpha-D-ribose 1-diphosphate + L-Glutamine => 5-Phosphoribosylamine. 5-Phosphoribosylamine + Diphosphate + L-Glutamate <=> L-Glutamine + 5-Phospho-alpha-D-ribose 1-diphosphate + H2O (R01072, EC 2.4.2.14). Catalysed by amidophosphoribosyltransferase: purF (G5S47_00620).
Step 2: 5-Phosphoribosylamine => 5'-Phosphoribosylglycinamide. ATP + 5-Phosphoribosylamine + Glycine <=> ADP + Orthophosphate + 5'-Phosphoribosylglycinamide (R04144, EC 6.3.4.13). Catalysed by phosphoribosylamine---glycine ligase: purD (G5S47_07185).
Step 3: 5'-Phosphoribosylglycinamide => 5'-Phosphoribosyl-N-formylglycinamide. Formate + ATP + 5'-Phosphoribosylglycinamide <=> ADP + Orthophosphate + 5'-Phosphoribosyl-N-formylglycinamide (R06974, EC 6.3.1.21). Catalysed by phosphoribosylglycinamide formyltransferase 2: purT (G5S47_03925).
Step 4: 5'-Phosphoribosyl-N-formylglycinamide => 2-(Formamido)-N1-(5'-phosphoribosyl)acetamidine. ATP + 5'-Phosphoribosyl-N-formylglycinamide + L-Glutamine + H2O <=> ADP + Orthophosphate + 2-(Formamido)-N1-(5'-phosphoribosyl)acetamidine + L-Glutamate (R04463, EC 6.3.5.3). Catalysed by phosphoribosylformylglycinamidine synthase subunit PurS: purS (G5S47_07175); phosphoribosylformylglycinamidine synthase subunit PurQ / glutaminase: purQ (G5S47_07170); phosphoribosylformylglycinamidine synthase subunit PurL: purL (G5S47_07165).
Step 5: 2-(Formamido)-N1-(5'-phosphoribosyl)acetamidine => Aminoimidazole ribotide. ATP + 2-(Formamido)-N1-(5'-phosphoribosyl)acetamidine <=> ADP + Orthophosphate + Aminoimidazole ribotide (R04208, EC 6.3.3.1). Catalysed by phosphoribosylformylglycinamidine cyclo-ligase: G5S47_00625.
Step 6: Aminoimidazole ribotide => 5-Carboxyamino-1-(5-phospho-D-ribosyl)imidazole. ATP + Aminoimidazole ribotide + HCO3- <=> ADP + Orthophosphate + 5-Carboxyamino-1-(5-phospho-D-ribosyl)imidazole (R07404, EC 6.3.4.18). Catalysed by 5-(carboxyamino)imidazole ribonucleotide synthase: G5S47_05875.
Step 7: 5-Carboxyamino-1-(5-phospho-D-ribosyl)imidazole <=> 1-(5-Phospho-D-ribosyl)-5-amino-4-imidazolecarboxylate (R07405, EC 5.4.99.18). Catalysed by 5-(carboxyamino)imidazole ribonucleotide mutase: purE (G5S47_05870).
Step 8: 1-(5-Phospho-D-ribosyl)-5-amino-4-imidazolecarboxylate <=> 1-(5'-Phosphoribosyl)-5-amino-4-(N-succinocarboxamide)-imidazole. ATP + 1-(5-Phospho-D-ribosyl)-5-amino-4-imidazolecarboxylate + L-Aspartate <=> ADP + Orthophosphate + 1-(5'-Phosphoribosyl)-5-amino-4-(N-succinocarboxamide)-imidazole (R04591, EC 6.3.2.6). Catalysed by phosphoribosylaminoimidazole-succinocarboxamide synthase: G5S47_07180.
Step 9: 1-(5'-Phosphoribosyl)-5-amino-4-(N-succinocarboxamide)-imidazole <=> 1-(5'-Phosphoribosyl)-5-amino-4-imidazolecarboxamide. 1-(5'-Phosphoribosyl)-5-amino-4-(N-succinocarboxamide)-imidazole <=> Fumarate + 1-(5'-Phosphoribosyl)-5-amino-4-imidazolecarboxamide (R04559, EC 4.3.2.2). Catalysed by adenylosuccinate lyase: purB (G5S47_07810).
Step 10: 1-(5'-Phosphoribosyl)-5-amino-4-imidazolecarboxamide => 1-(5'-Phosphoribosyl)-5-formamido-4-imidazolecarboxamide. 10-Formyltetrahydrofolate + 1-(5'-Phosphoribosyl)-5-amino-4-imidazolecarboxamide <=> Tetrahydrofolate + 1-(5'-Phosphoribosyl)-5-formamido-4-imidazolecarboxamide (R04560, EC 2.1.2.3). Catalysed by phosphoribosylaminoimidazolecarboxamide formyltransferase / IMP cyclohydrolase: purH (G5S47_06625).
Step 11: 1-(5'-Phosphoribosyl)-5-formamido-4-imidazolecarboxamide <=> IMP. IMP + H2O <=> 1-(5'-Phosphoribosyl)-5-formamido-4-imidazolecarboxamide (R01127, EC 3.5.4.10). Catalysed by phosphoribosylaminoimidazolecarboxamide formyltransferase / IMP cyclohydrolase: purH.

Reaction sequence 2
Step 1: IMP => Xanthosine 5'-phosphate. IMP + NAD+ + H2O <=> Xanthosine 5'-phosphate + NADH + H+ (R01130, EC 1.1.1.205). Catalysed by IMP dehydrogenase: G5S47_06165, guaB (G5S47_06180).
Step 2: Xanthosine 5'-phosphate => GMP. ATP + Xanthosine 5'-phosphate + Ammonia <=> AMP + Diphosphate + GMP (R01230, EC 6.3.5.2). Catalysed by GMP synthase (glutamine-hydrolysing): G5S47_00495, guaA (G5S47_06615). Alternatively: ATP + Xanthosine 5'-phosphate + L-Glutamine + H2O <=> AMP + Diphosphate + GMP + L-Glutamate (R01231, EC 6.3.5.2). Catalysed by GMP synthase (glutamine-hydrolysing): G5S47_00495, guaA.
Step 3: GMP <=> GDP. ATP + GMP <=> ADP + GDP (R00332, EC 2.7.4.8). Catalysed by guanylate kinase: gmk (G5S47_03630).
Step 4: GDP <=> GTP. ATP + GDP <=> ADP + GTP (R00330, EC 2.7.4.6). Catalysed by nucleoside-diphosphate kinase: ndk (G5S47_03150).

Reaction sequence 3
Step 1: IMP => N6-(1,2-Dicarboxyethyl)-AMP. GTP + IMP + L-Aspartate <=> GDP + Orthophosphate + N6-(1,2-Dicarboxyethyl)-AMP (R01135, EC 6.3.4.4). Catalysed by adenylosuccinate synthase: G5S47_00775.
Step 2: N6-(1,2-Dicarboxyethyl)-AMP => AMP. N6-(1,2-Dicarboxyethyl)-AMP <=> Fumarate + AMP (R01083, EC 4.3.2.2). Catalysed by adenylosuccinate lyase: purB.
Step 3: AMP <=> ADP. ATP + AMP <=> 2 ADP (R00127, EC 2.7.4.3). Catalysed by adenylate kinase: G5S47_06355.
Step 4: ADP <=> ATP. ATP + NDP <=> ADP + Nucleoside triphosphate (R00331, EC 2.7.4.6). Catalysed by nucleoside-diphosphate kinase: ndk.

Reaction sequence 4
Step 1: ADP => dADP. dADP + Thioredoxin disulfide + H2O <=> Thioredoxin + ADP (R02017, EC 1.17.4.1). Catalysed by ribonucleoside-diphosphate reductase alpha chain: nrdE (G5S47_00345); ribonucleoside-diphosphate reductase beta chain: nrdF (G5S47_00290).
Step 2: dADP <=> dATP. ATP + dADP <=> ADP + dATP (R01137, EC 2.7.4.6). Catalysed by nucleoside-diphosphate kinase: ndk.
Step 3: New starting compound: GDP => dGDP. dGDP + Thioredoxin disulfide + H2O <=> GDP + Thioredoxin (R02019, EC 1.17.4.1). Catalysed by ribonucleoside-diphosphate reductase alpha chain: nrdE; ribonucleoside-diphosphate reductase beta chain: nrdF.
Step 4: dGDP <=> dGTP. ATP + dGDP <=> ADP + dGTP (R01857, EC 2.7.4.6). Catalysed by nucleoside-diphosphate kinase: ndk.
Step 5: New starting compound: CDP => dCDP. dCDP + Thioredoxin disulfide + H2O <=> Thioredoxin + CDP (R02024, EC 1.17.4.1). Catalysed by ribonucleoside-diphosphate reductase alpha chain: nrdE; ribonucleoside-diphosphate reductase beta chain: nrdF.
Step 6: dCDP => dCTP. ATP + dCDP <=> ADP + dCTP (R02326, EC 2.7.4.6). Catalysed by nucleoside-diphosphate kinase: ndk.
Step 7: New starting compound: UDP => dUDP. dUDP + Thioredoxin disulfide + H2O <=> Thioredoxin + UDP (R02018, EC 1.17.4.1). Catalysed by ribonucleoside-diphosphate reductase alpha chain: nrdE; ribonucleoside-diphosphate reductase beta chain: nrdF.
Step 8: dUDP => dUTP. ATP + dUDP <=> ADP + dUTP (R02331, EC 2.7.4.6). Catalysed by nucleoside-diphosphate kinase: ndk.

Reaction sequence 5 (genes listed for only part of it)
Step 1: AMP => IMP. Reaction R00181. No gene is listed for this step.
Step 2: IMP => Inosine. IMP + H2O <=> Inosine + Orthophosphate (R01126, EC 3.1.3.5). Catalysed by 5'-nucleotidase: G5S47_06230; 5'-nucleotidase: G5S47_06930.
Step 3: From the substrate of step 1: AMP => Adenosine. AMP + H2O <=> Adenosine + Orthophosphate (R00183, EC 3.1.3.5). Catalysed by 5'-nucleotidase: G5S47_06230; 5'-nucleotidase: G5S47_06930.
Step 4: Adenosine => Inosine. Adenosine + H2O <=> Inosine + Ammonia (R01560, EC 3.5.4.4). Catalysed by adenosine deaminase: add (G5S47_05070), G5S47_06865; purine-nucleoside/S-methyl-5'-thioadenosine phosphorylase / adenosine deaminase: G5S47_02810.
Step 5: Inosine <=> Hypoxanthine. Inosine + Orthophosphate <=> Hypoxanthine + alpha-D-Ribose 1-phosphate (R01863, EC 2.4.2.1). Catalysed by purine-nucleoside phosphorylase: G5S47_01335; purine-nucleoside/S-methyl-5'-thioadenosine phosphorylase / adenosine deaminase: G5S47_02810.
Step 6: Hypoxanthine => Xanthine. Reaction R01768 or R01769. No gene is listed for this step.
Step 7: Xanthine => Urate. Reaction R02103 or R02107. No gene is listed for this step.

Reaction sequence 6 (genes listed for only part of it)
Step 1: GMP => Guanosine. GMP + H2O <=> Guanosine + Orthophosphate (R01227, EC 3.1.3.5). Catalysed by 5'-nucleotidase: G5S47_06230; 5'-nucleotidase: G5S47_06930.
Step 2: Guanosine <=> Guanine. Guanosine + Orthophosphate <=> Guanine + alpha-D-Ribose 1-phosphate (R02147, EC 2.4.2.1). Catalysed by purine-nucleoside phosphorylase: G5S47_01335; purine-nucleoside/S-methyl-5'-thioadenosine phosphorylase / adenosine deaminase: G5S47_02810.
Step 3: Guanine => Xanthine. Reaction R01676. No gene is listed for this step.
Step 4: Xanthine => Urate. Reaction R02103 or R02107. No gene is listed for this step.

Further reactions
- D-Ribose 5-phosphate => 5-Phospho-alpha-D-ribose 1-diphosphate. ATP + D-Ribose 5-phosphate <=> AMP + 5-Phospho-alpha-D-ribose 1-diphosphate (R01049, EC 2.7.6.1). Catalysed by ribose-phosphate pyrophosphokinase: G5S47_01685.
- 1-(5'-Phosphoribosyl)-5-amino-4-imidazolecarboxamide <=> 5-Amino-4-imidazolecarboxyamide. 1-(5'-Phosphoribosyl)-5-amino-4-imidazolecarboxamide + Diphosphate <=> 5-Amino-4-imidazolecarboxyamide + 5-Phospho-alpha-D-ribose 1-diphosphate (R04378, EC 2.4.2.7). Catalysed by adenine phosphoribosyltransferase: G5S47_04135.
- Adenine => Hypoxanthine. Adenine + H2O <=> Hypoxanthine + Ammonia (R01244, EC 3.5.4.2). Catalysed by adenine deaminase: G5S47_04390; adenine deaminase: add (G5S47_04395).
- Hypoxanthine => IMP. IMP + Diphosphate <=> Hypoxanthine + 5-Phospho-alpha-D-ribose 1-diphosphate (R01132, EC 2.4.2.8). Catalysed by hypoxanthine phosphoribosyltransferase: hpt (G5S47_00915).
- Adenine <=> Deoxyadenosine. Deoxyadenosine + Orthophosphate <=> Adenine + 2-Deoxy-D-ribose 1-phosphate (R02557, EC 2.4.2.1). Catalysed by purine-nucleoside phosphorylase: G5S47_01335.
- dAMP <=> dADP. ATP + dAMP <=> ADP + dADP (R01547, EC 2.7.4.3). Catalysed by adenylate kinase: G5S47_06355.
- dAMP <=> Deoxyadenosine. dAMP + H2O <=> Deoxyadenosine + Orthophosphate (R02088, EC 3.1.3.5). Catalysed by 5'-nucleotidase: G5S47_06230; 5'-nucleotidase: G5S47_06930.
- Deoxyadenosine => Deoxyinosine. Deoxyadenosine + H2O <=> Deoxyinosine + Ammonia (R02556, EC 3.5.4.4). Catalysed by adenosine deaminase: add, G5S47_06865.
- Deoxyinosine <=> Hypoxanthine. Deoxyinosine + Orthophosphate <=> Hypoxanthine + 2-Deoxy-D-ribose 1-phosphate (R02748, EC 2.4.2.1). Catalysed by purine-nucleoside phosphorylase: G5S47_01335.
- AMP <=> Adenine. AMP + Diphosphate <=> Adenine + 5-Phospho-alpha-D-ribose 1-diphosphate (R00190, EC 2.4.2.7). Catalysed by adenine phosphoribosyltransferase: G5S47_04135.
- Adenosine <=> Adenine. Adenosine + Orthophosphate <=> Adenine + alpha-D-Ribose 1-phosphate (R01561, EC 2.4.2.1). Catalysed by purine-nucleoside phosphorylase: G5S47_01335; purine-nucleoside/S-methyl-5'-thioadenosine phosphorylase / adenosine deaminase: G5S47_02810.
- Xanthine => Xanthosine 5'-phosphate. Xanthosine 5'-phosphate + Diphosphate <=> Xanthine + 5-Phospho-alpha-D-ribose 1-diphosphate (R02142, EC 2.4.2.8). Catalysed by hypoxanthine phosphoribosyltransferase: hpt.
- Xanthosine 5'-phosphate => Xanthosine. Xanthosine 5'-phosphate + H2O <=> Xanthosine + Orthophosphate (R02719, EC 3.1.3.5). Catalysed by 5'-nucleotidase: G5S47_06230; 5'-nucleotidase: G5S47_06930.
- Xanthosine <=> Xanthine. Xanthosine + Orthophosphate <=> Xanthine + alpha-D-Ribose 1-phosphate (R02297, EC 2.4.2.1). Catalysed by purine-nucleoside phosphorylase: G5S47_01335.
- Carbamoyl phosphate => HCO3- + Ammonia. ATP + Ammonia + HCO3- <=> ADP + Carbamoyl phosphate + H2O (R00150, EC 2.7.2.2). Catalysed by carbamate kinase: G5S47_02455.
- ADP => P1,P4-Bis(5'-adenosyl)tetraphosphate. ADP + ATP <=> Orthophosphate + P1,P4-Bis(5'-adenosyl)tetraphosphate (R00126, EC 2.7.7.53). Catalysed by ATP adenylyltransferase: G5S47_04250.
- ATP => 3',5'-Cyclic AMP. ATP <=> 3',5'-Cyclic AMP + Diphosphate (R00089, EC 4.6.1.1). Catalysed by adenylate cyclase: G5S47_05890.
- ATP => dATP. ATP + Formate <=> dATP + CO2 + H2O (R11634, EC 1.1.98.6). Catalysed by ribonucleoside-triphosphate reductase (formate): G5S47_07560.
- Guanine => GMP. GMP + Diphosphate <=> Guanine + 5-Phospho-alpha-D-ribose 1-diphosphate (R01229, EC 2.4.2.8). Catalysed by hypoxanthine phosphoribosyltransferase: hpt.
- dGTP => dGMP. dGTP + H2O <=> dGMP + Diphosphate (R01855, EC 3.6.1.-). Catalysed by XTP/dITP diphosphohydrolase: rdgB (G5S47_01970).
- dGMP <=> Deoxyguanosine. dGMP + H2O <=> Deoxyguanosine + Orthophosphate (R01968, EC 3.1.3.5). Catalysed by 5'-nucleotidase: G5S47_06230; 5'-nucleotidase: G5S47_06930.
- dGMP <=> dGDP. ATP + dGMP <=> ADP + dGDP (R02090, EC 2.7.4.8). Catalysed by guanylate kinase: gmk.
- N6-Succino-2-amino-2'-deoxyadenylate => dZMP. N6-Succino-2-amino-2'-deoxyadenylate <=> dZMP + Fumarate (R12851, EC 4.3.2.2). Catalysed by adenylosuccinate lyase: purB.
- dZMP => dZDP. dZMP + ATP <=> dZDP + ADP (R12852, EC 2.7.4.8). Catalysed by guanylate kinase: gmk.
- dZDP => dZTP. dZDP + ATP <=> dZTP + ADP (R12853, EC 2.7.4.6). Catalysed by nucleoside-diphosphate kinase: ndk.
- Deoxyguanosine <=> Guanine. Deoxyguanosine + Orthophosphate <=> Guanine + 2-Deoxy-D-ribose 1-phosphate (R01969, EC 2.4.2.1). Catalysed by purine-nucleoside phosphorylase: G5S47_01335.
- dGTP => Deoxyguanosine. dGTP + H2O <=> Deoxyguanosine + Triphosphate (R01856, EC 3.1.5.1). Catalysed by dGTPase: G5S47_02520.
- GTP => Guanosine 3'-diphosphate 5'-triphosphate. ATP + GTP <=> AMP + Guanosine 3'-diphosphate 5'-triphosphate (R00429, EC 2.7.6.5). Catalysed by GTP diphosphokinase / guanosine-3',5'-bis(diphosphate) 3'-diphosphatase: G5S47_04130.
- Guanosine 3'-diphosphate 5'-triphosphate <=> Guanosine 3',5'-bis(diphosphate). Guanosine 3'-diphosphate 5'-triphosphate + H2O <=> Guanosine 3',5'-bis(diphosphate) + Orthophosphate (R03409, EC 3.6.1.11, 3.6.1.40). Catalysed by exopolyphosphatase / guanosine-5'-triphosphate,3'-diphosphate pyrophosphatase: G5S47_06005.
- Guanosine 3',5'-bis(diphosphate) <=> GDP. Guanosine 3',5'-bis(diphosphate) + H2O <=> GDP + Diphosphate (R00336, EC 3.1.7.2). Catalysed by GTP diphosphokinase / guanosine-3',5'-bis(diphosphate) 3'-diphosphatase: G5S47_04130.
- GTP => 3',5'-Cyclic GMP. GTP <=> 3',5'-Cyclic GMP + Diphosphate (R00434, EC 4.6.1.1). Catalysed by adenylate cyclase: G5S47_05890.
- GTP => dGTP. GTP + Formate <=> dGTP + CO2 + H2O (R11633, EC 1.1.98.6). Catalysed by ribonucleoside-triphosphate reductase (formate): G5S47_07560.
- IDP <=> ITP. ATP + IDP <=> ADP + ITP (R00722, EC 2.7.4.6). Catalysed by nucleoside-diphosphate kinase: ndk.
- ITP => IMP. ITP + H2O <=> IMP + Diphosphate (R00720, EC 3.6.1.66). Catalysed by XTP/dITP diphosphohydrolase: rdgB.
- alpha-D-Ribose 1-phosphate <=> D-Ribose 5-phosphate (R01057, EC 5.4.2.2). Catalysed by phosphoglucomutase: G5S47_07525.
- XTP => Xanthosine 5'-phosphate. XTP + H2O <=> Xanthosine 5'-phosphate + Diphosphate (R02720, EC 3.6.1.66). Catalysed by XTP/dITP diphosphohydrolase: rdgB.
- dIDP <=> dITP. ATP + dIDP <=> ADP + dITP (R03530, EC 2.7.4.6). Catalysed by nucleoside-diphosphate kinase: ndk.
- dITP => 2'-Deoxyinosine 5'-phosphate. dITP + H2O <=> 2'-Deoxyinosine 5'-phosphate + Diphosphate (R03531, EC 3.6.1.66). Catalysed by XTP/dITP diphosphohydrolase: rdgB.
- Adenylyl sulfate => P1,P4-Bis(5'-adenosyl)tetraphosphate. Adenylyl sulfate + ATP <=> Sulfate + P1,P4-Bis(5'-adenosyl)tetraphosphate (R01618, EC 2.7.7.53). Catalysed by ATP adenylyltransferase: G5S47_04250.

This pathway is Purine metabolism - Schaalia turicensis.
KEGG pathway stuc00230
Class: Metabolism > Nucleotide metabolism

Modules complete in this genome
- De novo purine biosynthesis, PRPP + glutamine => IMP (M00048)
- Adenine ribonucleotide biosynthesis, IMP => ADP,ATP (M00049)
- Guanine ribonucleotide biosynthesis, IMP => GDP,GTP (M00050)
- Deoxyribonucleotide biosynthesis, ADP/GDP/CDP/UDP => dATP/dGTP/dCTP/dUTP (M00053)
- PRPP biosynthesis, ribose-5P => PRPP (M00005)
